Cell cycle organisation > DNA replication > preinitiation > origin recognition complex > component ORC2
Pisum sativum, MapMan bin assignment (PLAZA 5.0)

Identifier: 13.2.1.1.2
Parent bin: Cell cycle organisation > DNA replication > preinitiation > origin recognition complex

Genes assigned to this bin (1):
- Psat6g012600
